One subsystem of AGORA2 Parabacteroides gordonii DSM 23371, a genome-scale metabolic model of Parabacteroides gordonii DSM 23371, version 2.01: 8 reactions and 7 genes.
Reactions are grouped by the subsystem they have in other AGORA2 strains.

1. anthranilate synthase, EC 4.1.3.27
   chorismate + L-glutamine -> anthranilate + L-glutamate + H+ + Pyruvate  (cytoplasm)
   Genes: g.207225.CDS.2590 and g.207225.CDS.2709

2. anthranilate phosphoribosyltransferase, EC 2.4.2.18
   anthranilate + 5-Phospho-alpha-D-ribose 1-diphosphate -> Diphosphate + N-(5-Phospho-D-ribosyl)anthranilate  (cytoplasm)
   Genes: g.207225.CDS.2480

3. phosphoribosylanthranilate isomerase, EC 5.3.1.24
   N-(5-Phospho-D-ribosyl)anthranilate <-> 1-(2-Carboxyphenylamino)-1-deoxy-D-ribulose 5-phosphate  (cytoplasm)
   Genes: g.207225.CDS.2218

4. indole-3-glycerol-phosphate synthase, EC 4.1.1.48
   1-(2-Carboxyphenylamino)-1-deoxy-D-ribulose 5-phosphate + H+ -> C-(3-Indolyl)-glycerol 3-phosphate + CO2 + H2O  (cytoplasm)
   Genes: g.207225.CDS.2105

5. tryptophan synthase (indoleglycerol phosphate), EC 4.2.1.20
   C-(3-Indolyl)-glycerol 3-phosphate + L-serine -> Glyceraldehyde 3-phosphate + H2O + L-tryptophan  (cytoplasm)
   Genes: g.207225.CDS.2900 and g.207225.CDS.2833

6. tryptophan synthase (indoleglycerol phosphate), EC 4.1.2.8, 4.2.1.20
   C-(3-Indolyl)-glycerol 3-phosphate -> Glyceraldehyde 3-phosphate + Indole  (cytoplasm)
   Genes: g.207225.CDS.2900 and g.207225.CDS.2833

7. tryptophan synthase (indole), EC 4.2.1.122, 4.2.1.20
   Indole + L-serine -> H2O + L-tryptophan  (cytoplasm)
   Genes: g.207225.CDS.2900 and g.207225.CDS.2833

8. anthranilate synthase 2, EC 4.1.3.27
   chorismate + Ammonium -> anthranilate + H2O + H+ + Pyruvate  (cytoplasm)
   Genes: g.207225.CDS.2709 and g.207225.CDS.2590

Subsystem: Tryptophan metabolism